# Cell wall organisation > pectin > rhamnogalacturonan I > modification and degradation > rhamnogalacturonan-I galactose oxidase (RUBY)

Organism: Secale cereale
Source: MapMan bin assignment (PLAZA 5.0)

Genes assigned to this bin (1):
- GWHGASIY038429

Identifier: 21.3.2.2.1
Parent bin: Cell wall organisation > pectin > rhamnogalacturonan I > modification and degradation
